# Valine, leucine and isoleucine biosynthesis - Neogale vison (American mink)
KEGG pathway nvs00290
Organism: Neogale vison (American mink) (Eukaryotes > Animals > Mammals > Carnivora)
Derived from the reference map by orthology, which does not show that the pathway is active here.
Class: Metabolism > Amino acid metabolism

## Reactions
* 3-Methyl-2-oxobutanoic acid => L-Valine. L-Valine + 2-Oxoglutarate <=> 3-Methyl-2-oxobutanoic acid + L-Glutamate (R01214, EC 2.6.1.42). Catalysed by branched-chain amino acid aminotransferase: BCAT2 (122911850), BCAT1 (122892639).
* (S)-3-Methyl-2-oxopentanoic acid => L-Isoleucine. L-Isoleucine + 2-Oxoglutarate <=> (S)-3-Methyl-2-oxopentanoic acid + L-Glutamate (R02199, EC 2.6.1.42). Catalysed by branched-chain amino acid aminotransferase: BCAT2, BCAT1.
* L-Threonine => 2-Oxobutanoate. L-Threonine <=> 2-Oxobutanoate + Ammonia (R00996, EC 4.3.1.19). Catalysed by L-serine/L-threonine ammonia-lyase: SDSL (122903397), SDS (122903398).
* L-Leucine <=> 4-Methyl-2-oxopentanoate. L-Leucine + 2-Oxoglutarate <=> 4-Methyl-2-oxopentanoate + L-Glutamate (R01090, EC 2.6.1.42). Catalysed by branched-chain amino acid aminotransferase: BCAT2, BCAT1.

## Compounds on the reference map, across all species
Pyruvate; Acetyl-CoA; 2-Oxobutanoate; L-Leucine; 3-Methyl-2-oxobutanoic acid; L-Valine; L-Threonine; 4-Methyl-2-oxopentanoate; L-Isoleucine; (S)-3-Methyl-2-oxopentanoic acid; 2-Methylmaleate; alpha-Isopropylmalate; (R)-2-Methylmalate; 2-Isopropylmaleate; 3-Hydroxy-3-methyl-2-oxobutanoic acid; (2S)-2-Isopropyl-3-oxosuccinate; (R)-2,3-Dihydroxy-3-methylbutanoate; (2R,3S)-3-Isopropylmalate; (S)-2-Aceto-2-hydroxybutanoate; (R)-2,3-Dihydroxy-3-methylpentanoate; (S)-2-Acetolactate; D-erythro-3-Methylmalate; (R)-3-Hydroxy-3-methyl-2-oxopentanoate

## Related pathways
* Glycine, serine and threonine metabolism; Valine, leucine and isoleucine degradation; Pyruvate metabolism
